MapMan bin: Cell wall organisation > sporopollenin > export
Species: Allium sativum
Database: MapMan bin assignment (PLAZA 5.0)
Identifier: 21.8.2
Parent bin: Cell wall organisation > sporopollenin
Child terms with annotated genes: Cell wall organisation > sporopollenin > export > sporopollenin precursor exporter (1)

Cell wall organisation > sporopollenin > export > sporopollenin precursor exporter (1):
Asa6G03886
